NAD(+) biosynthesis in Massilia yuzhufengensis

Class: Cofactor biosynthesis. Proteins placed by automatic annotation (unreviewed entries).

Sub-pathway: iminoaspartate from L-aspartate (oxidase route)
Step 1 of 1: L-aspartate oxidase (EC 1.4.3.16). Genes: SAMN05216204_12085 (A0A1I1R481)
  L-aspartate + O2 = iminosuccinate + H2O2 [RHEA:25876]

Sub-pathway: nicotinate D-ribonucleotide from nicotinate
Step 1 of 1: nicotinate phosphoribosyltransferase (EC 6.3.4.21). Genes: pncB (SAMN05216204_11950, A0A1I1QIH2)
  5-phospho-alpha-D-ribose 1-diphosphate + nicotinate + ATP + H2O = nicotinate beta-D-ribonucleotide + ADP + phosphate + diphosphate [RHEA:36163]

Sub-pathway: quinolinate from L-kynurenine
Step 2 of 3: kynureninase (EC 3.7.1.3). Genes: kynU (SAMN05216204_12587, A0A1I1SGV1)
  3-hydroxy-L-kynurenine + H2O = 3-hydroxyanthranilate + L-alanine + H(+) [RHEA:25143]
  L-kynurenine + H2O = anthranilate + L-alanine + H(+) [RHEA:16813]

Sub-pathway: quinolinate from iminoaspartate
Step 1 of 1: quinolinate synthase (EC 2.5.1.72). Genes: nadA (SAMN05216204_12079, A0A1I1QXV7)
  iminosuccinate + dihydroxyacetone phosphate = quinolinate + phosphate + 2 H2O + H(+) [RHEA:25888]

Sub-pathway: nicotinate D-ribonucleotide from quinolinate
Step 1 of 1: nicotinate-nucleotide diphosphorylase (carboxylating) (EC 2.4.2.19). Genes: SAMN05216204_12080 (A0A1I1R5K7)
  nicotinate beta-D-ribonucleotide + CO2 + diphosphate = quinolinate + 5-phospho-alpha-D-ribose 1-diphosphate + 2 H(+) [RHEA:12733]

Sub-pathway: deamido-NAD(+) from nicotinate D-ribonucleotide
Step 1 of 1: nicotinate-nucleotide adenylyltransferase (EC 2.7.7.18). Genes: nadD (SAMN05216204_105192, A0A1I1IEV8)
  nicotinate beta-D-ribonucleotide + ATP + H(+) = deamido-NAD(+) + diphosphate [RHEA:22860]

Sub-pathway: NAD(+) from deamido-NAD(+) (L-Gln route)
Step 1 of 1: NAD(+) synthase (glutamine-hydrolyzing) (EC 6.3.5.1). Genes: nadE (SAMN05216204_102239, A0A1I1EZS3)
  deamido-NAD(+) + L-glutamine + ATP + H2O = L-glutamate + AMP + diphosphate + NAD(+) + H(+) [RHEA:24384]
